D-alanine biosynthesis in Streptomyces davaonensis JCM 4913

Class: Amino-acid biosynthesis. Proteins placed by automatic annotation (unreviewed entries).

Sub-pathway: D-alanine from L-alanine
Step 1 of 1: alanine racemase (EC 5.1.1.1). Genes: alr (BN159_3677, K4QVD7)
  L-alanine = D-alanine [RHEA:20249]
